Phosphatidylglycerol biosynthesis in Erysiphe neolycopersici

Class: Phospholipid metabolism. Proteins placed by automatic annotation (unreviewed entries).

Sub-pathway: phosphatidylglycerol from CDP-diacylglycerol
Step 1 of 2: CDP-diacylglycerol--glycerol-3-phosphate 1-phosphatidyltransferase (EC 2.7.8.5). Genes: OnM2_037058 (A0A420HWU1)
  a CDP-1,2-diacyl-sn-glycerol + sn-glycerol 3-phosphate = a 1,2-diacyl-sn-glycero-3-phospho-(1'-sn-glycero-3'-phosphate) + CMP + H(+) [RHEA:12593]
